Siroheme biosynthesis in Antrihabitans cavernicola

Class: Porphyrin-containing compound metabolism. Proteins placed by automatic annotation (unreviewed entries).

Sub-pathway: sirohydrochlorin from precorrin-2
Step 1 of 1: precorrin-2 dehydrogenase (EC 1.3.1.76). Genes: cobA (FOY51_07560, A0A5A7SF52)
  precorrin-2 + NAD(+) = sirohydrochlorin + NADH + 2 H(+) [RHEA:15613]
